MapMan bin: Solute transport > carrier-mediated transport > MFS superfamily > organic anion transporter (OATP)
Species: Avicennia marina
Database: MapMan bin assignment (PLAZA 5.0)
Identifier: 24.2.2.12
Parent bin: Solute transport > carrier-mediated transport > MFS superfamily

Genes assigned to this bin (1):
- MSTRG.16648
